Molybdopterin biosynthesis in Teladorsagia circumcincta

Class: Cofactor biosynthesis. Proteins placed by automatic annotation (unreviewed entries).

Member: molybdopterin molybdotransferase (EC 2.10.1.1); molybdopterin adenylyltransferase (EC 2.7.7.75). Genes: TELCIR_26238 (A0A2G9T3D8), TELCIR_05402 (A0A2G9UQX4)
  adenylyl-molybdopterin + molybdate = Mo-molybdopterin + AMP + H(+) [RHEA:35047]
  molybdopterin + ATP + H(+) = adenylyl-molybdopterin + diphosphate [RHEA:31331]
